UMP biosynthesis via salvage pathway in Streptomyces colonosanans

Class: Pyrimidine metabolism. Proteins placed by automatic annotation (unreviewed entries).

Sub-pathway: UMP from uracil
Step 1 of 1: uracil phosphoribosyltransferase (EC 2.4.2.9). Genes: upp (BIV24_14875, A0A1S2PEJ2)
  UMP + diphosphate = 5-phospho-alpha-D-ribose 1-diphosphate + uracil [RHEA:13017]
